One subsystem of AGORA2 Lactobacillus gasseri JV V03, a genome-scale metabolic model of Lactobacillus gasseri JV V03, version 2.01: 11 reactions and 16 genes.
Reactions are grouped by the subsystem they have in other AGORA2 strains.

1. Amide hydrolase
   Amide + Water <-> R total + Ammonium  (cytoplasm)
   Genes: HMPREF0514_RS07670 or HMPREF0514_RS03900 or WP_003649005.1 or WP_003648791.1 or HMPREF0514_RS02865

2. D-Glyceraldehyde 3-phosphate phosphatase
   L-arginine + Glyceraldehyde 3-phosphate <-> proton + L-N2-(2-Carboxyethyl)arginine + hydrogenphosphate  (cytoplasm)
   Genes: WP_003649517.1 or HMPREF0514_RS06755

3. Peptidylproline Cis-Trans-Isomerase, EC 5.2.1.8
   Peptidylproline-(Omega=0) <-> Peptidylproline-(Omega=180)  (cytoplasm)
   Genes: LpgJCM5343_RS07260

4. alcohol:NAD+ oxidoreductase
   2-Hydroxymethylnaphthalene + Nicotinamide adenine dinucleotide <-> 2-Naphthaldehyde + proton + Nicotinamide adenine dinucleotide - reduced  (cytoplasm)
   Genes: HMPREF0514_RS00010

5. alcohol:NAD+ oxidoreductase
   1-Hydroxymethylnaphthalene + Nicotinamide adenine dinucleotide <-> 1-Naphthaldehyde + proton + Nicotinamide adenine dinucleotide - reduced  (cytoplasm)
   Genes: HMPREF0514_RS00010

6. Orthophosphoric-monoester phosphohydrolase (alkaline optimum)
   Water + Phosphate monoester <-> proton + alcohol + hydrogenphosphate  (cytoplasm)
   Genes: WP_003648390.1

7. primary_alcohol:NAD+ oxidoreductase
   Primary alcohol + Nicotinamide adenine dinucleotide <-> Aldehyde + proton + Nicotinamide adenine dinucleotide - reduced  (cytoplasm)
   Genes: HMPREF0514_RS00010

8. [Acetyl-CoA carboxylase] phosphate phosphohydrolase
   [Acetyl-CoA carboxylase] phosphate + Water <-> [Acetyl-CoA carboxylase] + proton + hydrogenphosphate  (cytoplasm)
   Genes: WP_003649938.1 or WP_003649613.1 or LpgJCM5343_RS05825 or WP_003649896.1

9. Secondary_alcohol:NAD+ oxidoreductase
   Secondary alcohol + Nicotinamide adenine dinucleotide <-> proton + Ketone + Nicotinamide adenine dinucleotide - reduced  (cytoplasm)
   Genes: HMPREF0514_RS00010

10. CTP:D-Tagatose 6-Phosphate 1-Phosphotransferase
   D-tagatofuranose 6-phosphate(2-) + CTP <-> D-tagatofuranose 1,6-bisphosphate(4-) + CDP + proton  (cytoplasm)
   Genes: HMPREF0514_RS08120 or HMPREF0514_RS08115

11. ITP:D-Tagatose 6-Phosphate 1-Phosphotransferase
   D-tagatofuranose 6-phosphate(2-) + ITP(3-) <-> D-tagatofuranose 1,6-bisphosphate(4-) + proton + IDP(3-)  (cytoplasm)
   Genes: HMPREF0514_RS08115 or HMPREF0514_RS08120

Subsystem: Miscellaneous